Pathway: O-Antigen nucleotide sugar biosynthesis - Propionimicrobium sp. PCR01-08-3
KEGG pathway prop00541
Organism: Propionimicrobium sp. PCR01-08-3 (Prokaryotes > Bacteria > Actinomycetota > Propionimicrobium)
Derived from the reference map by orthology, which does not show that the pathway is active here.
Class: Metabolism > Glycan biosynthesis and metabolism

The O-antigen is a repetitive glycan polymer with a repeat unit of two to six sugar residues, and comprises the outermost and immunogenic domain of the lipopolysaccharide (map00540). Most of the sugar residues are derived from nucleotide sugars and the genes for their biosynthesis seem to be well conserved among Gram-negative bacterial species. They include UDP-sugars synthesized from Glc-1P via UDP-Glc or from GlcNAc-1P via UDP-GlcNAc, GDP-sugars synthesized from Fru-6P via GDP-Man, and dTDP-sugars and CDP-sugars synthesized from Glc-1P via dTDP-Glc and CDP-Glc, respectively. CMP-sugars are also synthesized from UDP-GlcNAc. The O-antigen nucleotide sugar biosynthesis genes often form gene clusters with glycosyltransferase genes and other processing genes such as for translocation and polymerization.

## dTDP-L-Rha biosynthesis, Glc-1P => dTDP-L-Rha (module M00793, complete in this genome)
1. D-Glucose 1-phosphate => dTDP-glucose. dTTP + D-Glucose 1-phosphate <=> Diphosphate + dTDP-glucose (R02328, EC 2.7.7.24). Catalysed by glucose-1-phosphate thymidylyltransferase: rfbA (QQ658_14225).
2. dTDP-glucose => dTDP-4-oxo-6-deoxy-D-glucose. dTDP-glucose <=> dTDP-4-oxo-6-deoxy-D-glucose + H2O (R06513, EC 4.2.1.46). Catalysed by dTDP-glucose 4,6-dehydratase: rfbB (QQ658_14210).
3. dTDP-4-oxo-6-deoxy-D-glucose <=> dTDP-4-dehydro-beta-L-rhamnose (R06514, EC 5.1.3.13). Catalysed by dTDP-4-dehydrorhamnose 3,5-epimerase/reductase: QQ658_14215.
4. dTDP-4-dehydro-beta-L-rhamnose => dTDP-L-rhamnose. dTDP-L-rhamnose + NADP+ <=> dTDP-4-dehydro-beta-L-rhamnose + NADPH + H+ (R02777, EC 1.1.1.133). Catalysed by dTDP-4-dehydrorhamnose 3,5-epimerase/reductase: QQ658_14215.

## UDP-L-FucNAc biosynthesis, UDP-GlcNAc => UDP-L-FucNAc (module M00923, complete in this genome)
1. UDP-N-acetyl-alpha-D-glucosamine => UDP-2-acetamido-2,6-dideoxy-beta-L-arabino-hexos-4-ulose. UDP-N-acetyl-alpha-D-glucosamine <=> UDP-2-acetamido-2,6-dideoxy-beta-L-arabino-hexos-4-ulose + H2O (R09697, EC 4.2.1.115). Catalysed by UDP-N-acetylglucosamine 4,6-dehydratase: QQ658_01140.
2. UDP-2-acetamido-2,6-dideoxy-beta-L-arabino-hexos-4-ulose <=> UDP-2-acetamido-2,6-dideoxy-beta-L-lyxo-4-hexulose (R12553, EC 1.1.1.367). Catalysed by UDP-2-acetamido-2,6-beta-L-arabino-hexul-4-ose reductase: QQ658_01130.
3. UDP-2-acetamido-2,6-dideoxy-beta-L-lyxo-4-hexulose => UDP-2-acetamido-2,6-dideoxy-beta-L-talose. UDP-2-acetamido-2,6-dideoxy-beta-L-lyxo-4-hexulose + NADPH + H+ <=> UDP-2-acetamido-2,6-dideoxy-beta-L-talose + NADP+ (R12552, EC 1.1.1.367). Catalysed by UDP-2-acetamido-2,6-beta-L-arabino-hexul-4-ose reductase: QQ658_01130.
4. UDP-2-acetamido-2,6-dideoxy-beta-L-talose <=> UDP-N-acetyl-beta-L-fucosamine (R10676, EC 5.1.3.28). Catalysed by UDP-N-acetyl-L-fucosamine synthase: wecB (QQ658_01125).

## ADP-LDmanHep biosynthesis, sedoheptulose-7P => ADP-LDmanHep (module M00064, partly present)
1. Sedoheptulose 7-phosphate <=> D-glycero-beta-D-manno-Heptose 7-phosphate (R05645, EC 5.3.1.28). Catalysed by D-sedoheptulose 7-phosphate isomerase: QQ658_11740.
2. D-glycero-beta-D-manno-Heptose 7-phosphate => D-glycero-beta-D-manno-Heptose 1,7-bisphosphate. ATP + D-glycero-beta-D-manno-Heptose 7-phosphate <=> ADP + D-glycero-beta-D-manno-Heptose 1,7-bisphosphate (R05646, EC 2.7.1.167). Catalysed by D-beta-D-heptose 7-phosphate kinase / D-beta-D-heptose 1-phosphate adenosyltransferase: rfaE2 (QQ658_11715), QQ658_11735.
3. D-glycero-beta-D-manno-Heptose 1,7-bisphosphate => D-glycero-beta-D-manno-Heptose 1-phosphate. D-glycero-beta-D-manno-Heptose 1,7-bisphosphate + H2O <=> D-glycero-beta-D-manno-Heptose 1-phosphate + Orthophosphate (R05647, EC 3.1.3.82). Catalysed by D-glycero-D-manno-heptose 1,7-bisphosphate phosphatase: QQ658_11760.
4. D-glycero-beta-D-manno-Heptose 1-phosphate => ADP-D-glycero-beta-D-manno-heptose. ATP + D-glycero-beta-D-manno-Heptose 1-phosphate <=> Diphosphate + ADP-D-glycero-beta-D-manno-heptose (R05644, EC 2.7.7.70). Catalysed by D-beta-D-heptose 7-phosphate kinase / D-beta-D-heptose 1-phosphate adenosyltransferase: rfaE2, QQ658_11735.
5. ADP-D-glycero-beta-D-manno-heptose => ADP-L-glycero-beta-D-manno-heptose. Reaction R05176. No gene is listed for this step.

## GDP-DDmanHep biosynthesis, sedoheptulose-7P => GDP-DDmanHep (module M01028, partly present)
1. Sedoheptulose 7-phosphate <=> D-glycero-alpha-D-manno-Heptose 7-phosphate (R09769, EC 5.3.1.28). Catalysed by D-sedoheptulose 7-phosphate isomerase: QQ658_11740.
2. D-glycero-alpha-D-manno-Heptose 7-phosphate => D-glycero-alpha-D-manno-Heptose 1,7-bisphosphate. Reaction R09770. No gene is listed for this step.
3. D-glycero-alpha-D-manno-Heptose 1,7-bisphosphate => D-glycero-alpha-D-manno-Heptose 1-phosphate. D-glycero-alpha-D-manno-Heptose 1,7-bisphosphate + H2O <=> D-glycero-alpha-D-manno-Heptose 1-phosphate + Orthophosphate (R09771, EC 3.1.3.83). Catalysed by D-glycero-D-manno-heptose 1,7-bisphosphate phosphatase: QQ658_11760.
4. D-glycero-alpha-D-manno-Heptose 1-phosphate => GDP-D-glycero-alpha-D-manno-heptose. Reaction R09772. No gene is listed for this step.

## UDP-GalNAcA biosynthesis, UDP-GlcNAc => UDP-GalNAcA (module M01036, partly present)
1. UDP-N-acetyl-alpha-D-glucosamine => UDP-N-acetyl-2-amino-2-deoxy-D-glucuronate. UDP-N-acetyl-alpha-D-glucosamine + 2 NAD+ + H2O <=> UDP-N-acetyl-2-amino-2-deoxy-D-glucuronate + 2 NADH + 2 H+ (R00421, EC 1.1.1.136). Catalysed by UDP-N-acetyl-D-glucosamine/UDP-N-acetyl-D-galactosamine dehydrogenase: tviB (QQ658_01105).
2. UDP-N-acetyl-2-amino-2-deoxy-D-glucuronate <=> UDP-N-acetyl-D-galactosaminuronic acid. Reaction R08706. No gene is listed for this step.
3. From the substrate of step 1: UDP-N-acetyl-alpha-D-glucosamine => UDP-N-acetyl-D-galactosamine. Reaction R00418. No gene is listed for this step.
4. UDP-N-acetyl-D-galactosamine => UDP-N-acetyl-D-galactosaminuronic acid. UDP-N-acetyl-D-galactosamine + 2 NAD+ + H2O <=> UDP-N-acetyl-D-galactosaminuronic acid + 2 NADH + 2 H+ (R06894, EC 1.1.1.-). Catalysed by UDP-N-acetyl-D-glucosamine/UDP-N-acetyl-D-galactosamine dehydrogenase: tviB.

## Further reactions
UDP-glucose => UDP-glucuronate. UDP-glucose + H2O + 2 NAD+ <=> UDP-glucuronate + 2 NADH + 2 H+ (R00286, EC 1.1.1.22). Catalysed by UDPglucose 6-dehydrogenase: QQ658_01080.
D-Mannose 1-phosphate <=> GDP-mannose. GTP + D-Mannose 1-phosphate <=> Diphosphate + GDP-mannose (R00885, EC 2.7.7.13). Catalysed by mannose-1-phosphate guanylyltransferase: QQ658_02865.
D-Glucose 1-phosphate <=> UDP-glucose. UTP + D-Glucose 1-phosphate <=> Diphosphate + UDP-glucose (R00289, EC 2.7.7.9). Catalysed by UTP--glucose-1-phosphate uridylyltransferase: QQ658_01530.
N-Acetyl-alpha-D-glucosamine 1-phosphate => UDP-N-acetyl-alpha-D-glucosamine. UTP + N-Acetyl-alpha-D-glucosamine 1-phosphate <=> Diphosphate + UDP-N-acetyl-alpha-D-glucosamine (R00416, EC 2.7.7.23). Catalysed by bifunctional UDP-N-acetylglucosamine pyrophosphorylase / glucosamine-1-phosphate N-acetyltransferase: glmU (QQ658_01280).

## Compounds on the reference map, across all species
UDP-glucose; UDP-N-acetyl-alpha-D-glucosamine; UDP-alpha-D-galactose; D-Fructose 6-phosphate; GDP-mannose; D-Glucose 1-phosphate; CMP-N-acetylneuraminate; UDP-glucuronate; UDP-N-acetyl-D-galactosamine; N-Acetylneuraminate; D-Mannose 6-phosphate; GDP-L-fucose; CDP-glucose; UDP-D-galacturonate; D-Mannose 1-phosphate; N-Acetyl-D-mannosamine; dTDP-4-dehydro-beta-L-rhamnose; dTDP-glucose; UDP-N-acetyl-D-mannosamine; CDP-4-dehydro-6-deoxy-D-glucose; GDP-4-dehydro-6-deoxy-D-mannose; CDP-abequose; UDP-L-iduronate; GDP-6-deoxy-D-talose; GDP-6-deoxy-D-mannose; dTDP-6-deoxy-beta-L-talose; dTDP-L-rhamnose; CDP-3,6-dideoxy-D-glucose; CDP-3,6-dideoxy-D-mannose; UDP-alpha-D-galactofuranose; dTDP-4-amino-4,6-dideoxy-D-glucose; CDP-4-dehydro-3,6-dideoxy-D-glucose; dTDP-4-amino-4,6-dideoxy-D-galactose; N-Acetyl-alpha-D-glucosamine 1-phosphate; UDP-N-acetyl-2-amino-2-deoxy-D-glucuronate; UDP-2-acetamido-4-dehydro-2,6-dideoxyglucose; UDP-2-acetamido-4-amino-2,4,6-trideoxy-alpha-D-glucose; dTDP-4-acetamido-4,6-dideoxy-D-glucose; UDP-N-acetyl-D-mannosaminouronate; dTDP-D-fucose; dTDP-4-oxo-6-deoxy-D-glucose; dTDP-3-oxo-6-deoxy-D-glucose; dTDP-3-amino-3,6-dideoxy-D-glucose; UDP-N-acetyl-D-galactosaminuronic acid; CDP-4-dehydro-3,6-dideoxy-D-glucose epimer; CDP-ascarylose; UDP-2,3-diacetamido-2,3-dideoxy-alpha-D-glucuronate; UDP-2,3-diacetamido-2,3-dideoxy-alpha-D-mannuronate; UDP-2-acetamido-2,6-dideoxy-beta-L-arabino-hexos-4-ulose; dTDP-3-amino-3,6-dideoxy-alpha-D-galactopyranose; dTDP-3-dehydro-6-deoxy-alpha-D-galactopyranose; UDP-4-amino-4,6-dideoxy-N-acetyl-beta-L-altrosamine; UDP-2,4-bis(acetamido)-2,4,6-trideoxy-beta-L-altropyranose; 2,4-Bis(acetamido)-2,4,6-trideoxy-beta-L-altropyranose; Pseudaminic acid; CMP-pseudaminic acid; dTDP-3-acetamido-3,6-dideoxy-alpha-D-galactopyranose; UDP-2-acetamido-3-amino-2,3-dideoxy-alpha-D-glucuronate; UDP-2-acetamido-2-deoxy-alpha-D-ribo-hex-3-uluronate; dTDP-4-acetamido-4,6-dideoxy-alpha-D-galactose; GDP-4-dehydro-3,6-dideoxy-alpha-D-mannose; GDP-beta-L-colitose; GDP-4-amino-4,6-dideoxy-alpha-D-mannose; GDP-4-acetamido-4,6-dideoxy-alpha-D-mannose; dTDP-alpha-D-fucofuranose; UDP-2-acetamido-2,6-dideoxy-beta-L-talose; UDP-2-acetamido-2,6-dideoxy-beta-L-lyxo-4-hexulose; UDP-N-acetyl-beta-L-fucosamine; UDP-2-acetamido-2-deoxy-alpha-D-galacturonamide; UDP-2,3-dideoxy-2-acetamido-3-acetamidino-alpha-D-mannuronic acid; UDP-2-acetamido-4-(D-alanylamino)-2,4,6-trideoxy-alpha-D-glucopyranose; UDP-2-acetamido-4-(D-alanylamino)-2,4,6-trideoxy-alpha-D-mannopyranose; 2-Acetamido-4-(D-alanylamino)-2,4,6-trideoxy-D-mannopyranose; 5-N-Acetyl-7-N-(D-alanyl)-legionaminic acid; CMP-5-N-acetyl-7-N-(D-alanyl)-legionaminic acid; UDP-2,4-diacetamido-2,4,6-trideoxy-beta-L-idose; UDP-2,4-diacetamido-2,4,6-trideoxy-beta-L-gulose; 2,4-Diacetamido-2,4,6-trideoxy-beta-L-gulose; 5,7-Diacetamido-3,5,7,9-tetradeoxy-L-glycero-D-galacto-non-2-ulosonic acid; CMP-5,7-diacetamido-3,5,7,9-tetradeoxy-L-glycero-D-galacto-non-2-ulosonic acid; dTDP-3-acetamido-3,6-dideoxy-alpha-D-glucose; UDP-2-acetamido-2,6-dideoxy-beta-L-mannose; UDP-2-acetamido-2,6-dideoxy-beta-L-glucose; UDP-2-acetamido-2,6-dideoxy-alpha-D-galactose; UDP-2-acetamido-2,6-dideoxy-alpha-D-glucose; UDP-2,6-dideoxy-2-acetamidino-beta-L-galactose; UDP-4-amino-4,6-dideoxy-N-acetyl-beta-L-idosamine; GDP-N-formyl-alpha-D-perosamine; UDP-2-acetamido-4-amino-2,4,6-trideoxy-D-galactose; UDP-2-acetamido-2-deoxy-L-altruronic acid

## Modules complete in this genome
dTDP-L-Rha biosynthesis, Glc-1P => dTDP-L-Rha (M00793)
UDP-L-FucNAc biosynthesis, UDP-GlcNAc => UDP-L-FucNAc (M00923)

## Related pathways
Amino sugar and nucleotide sugar metabolism
